Organism: Zea mays CML333
Source: MaizeGDB_E2P2_CML333 E2P2 pathway table (computationally predicted pathway/genome database)

Reaction steps:
1. H+ + sulfate + ATP => adenosine 5'-phosphosulfate + diphosphate (EC 2.7.7.4)
   enzyme: sulfate adenylyltransferase, encoded by Zm00026ab057110, Zm00026ab089870, Zm00026ab217390
2. adenosine 5'-phosphosulfate + 2 glutathione => 2 H+ + sulfite + AMP + glutathione disulfide (EC 1.8.4.9)
   enzyme: adenylyl-sulfate reductase (glutathione), encoded by Zm00026ab105810, Zm00026ab138060, Zm00026ab326260
3. sulfite + 6 reduced ferredoxin [iron-sulfur] cluster + 8 H+ => hydrogen sulfide + 6 oxidized ferredoxin [iron-sulfur] cluster + 3 H2O (EC 1.8.7.1)
   enzyme: assimilatory sulfite reductase (ferredoxin), encoded by Zm00026ab295200

Genes (7): Zm00026ab057110, Zm00026ab089870, Zm00026ab217390, Zm00026ab105810, Zm00026ab138060, Zm00026ab326260, Zm00026ab295200

This is the pathway assimilatory sulfate reduction II

Identifier: SULFMETII-PWY
Synonyms: sulfur metabolism; sulfur assimilation
Pathway class: Assimilatory Sulfate Reduction
Linked pathways: adenosine 5'-phosphosulfate -> sulfate activation for sulfonation; hydrogen sulfide -> L-cysteine biosynthesis I
Evidence in the reference record: computational

Summary (from the reference record of this pathway):
Plants serve as nutritional sulfur sources for animals. In higher plants, sulfur metabolism starts with sulfate which is acquired from soil by plant roots. The uptake of sulfate into roots and subsequent transport to leaves are mediated by sulfate transporter(s). Sulfate must be reduced before it can be incorporated into organic compounds. The reduction of sulfate to sulfide involves several intermediates. First, sulfur is activated to APS (adenosine 5'-phosphosulfate). Next, the activated form, APS, enters either the reductive sulfate assimilation pathway involving APS reductase and sulfite reductase, or the sulfation pathway involving APS kinase. The sulfation pathway is a minor pathway for sulfate assimilation. Its product PAPS is used as a sulfuryl donor in sulfotransferase reactions where a sulfate group is added to an oxygen moiety to form a sulfate ester bond. One example is the biosynthesis of glucosinolates. In the reductive assimilation pathway, sulfide is incorporated into cysteine, and later into methionine (L-methionine biosynthesis II (plants)), which are the two major sulfur-containing organic compounds in plants. Interesting points of the pathway enzymes: OAS thiol-lyase (OAS-TL) and serine acetyltransferase (SAT) can form an enzyme complex and the formation of the complex is thought to play an important role in enzyme regulation. In the complex form, SAT activity is high, whereas OAS-TL activity is low. When the complex dissociates, SAT becomes inactive and OAS-TL is more active. The formation of the complex is regulated by the concentration of OAS (O-acetylserine) and sulfide, where OAS triggers the dissociation of the complex and sulfide counteracts the effect of OAS. When sulfur supply is available, the enzyme complex forms and more OAS accumulate by active SAT. OAS is subsequently converted to cysteine by free, unbound OAS-TL which is in excess supply in the cell. When the plant is under deficient sulfur supply, OAS accumulates as a result. OAS triggers the dissociation of the complex and SAT becomes inactive to ensure no additional OAS is generated. Regulation of the pathway: In addition to the above mentioned enzyme regulation mechanism, sulfate assimilation is developmentally regulated. The highest activities of sulfate assimilation enzymes are found in growing tissues including young leaves and root tips where there is a high demand for cysteine and metionine for protein biosynthesis. The pathway is also regulated by supply of the reductants, glutathione for APS reductase and ferredoxin for sulfite reductase. In photosynthetic leaves, photosynthesis is the ultimate source of electrons. In leaves, the activity of sulfite reductase was shown directly linked to circadian phasing. Gene expression of sulfate assimilation enzymes is also found induced by sulfur deficiency conditions, exposure of plants to heavy metals, and oxidative stress. See more in reviews[PMID 16307301].
